Gut microbiome atlas model msp_1488: Phenylalanine, tyrosine and tryptophan biosynthesis
Organism: unclassified Bacteroidales (metagenomic species pangenome msp_1488)
8 reactions.
The model file names no subsystems; reactions are grouped by the subsystem or pathway that their identifiers have in BiGG, VMH, KEGG or MetaCyc, so a group may be only a fragment of its pathway.

reaction | equation | compartment | EC | gene rule | PMID
rxn01332: Phosphoenolpyruvate:D-erythrose-4-phosphate | H2O + Phosphoenolpyruvate + D-Erythrose4-phosphate -> Phosphate + H+ + DAHP | cytosol | 2.5.1.54, 4.1.2.15 | - | -
rxn02212: 2-Dehydro-3-deoxy-D-arabino-heptonate 7-phosphate phosphate-lyase | DAHP -> Phosphate + H+ + 5-Dehydroquinate | cytosol | 4.2.3.4, 4.6.1.3 | - | -
rxn02213: 3-Dehydroquinate hydro-lyase | 5-Dehydroquinate -> H2O + 3-Dehydroshikimate | cytosol | 4.2.1.10 | - | -
rxn01740: Shikimate:NADP+ 5-oxidoreductase | NADP + Shikimate <-> NADPH + H+ + 3-Dehydroshikimate | cytosol | 1.1.1.25, 1.1.1.282 | - | -
rxn01739: ATP:shikimate 3-phosphotransferase | ATP + Shikimate -> ADP + 3-phosphoshikimate | cytosol | 2.7.1.71 | - | -
rxn02476: Phosphoenolpyruvate:3-phosphoshikimate | Phosphoenolpyruvate + 3-phosphoshikimate <-> Phosphate + H+ + 5-O--1-Carboxyvinyl-3-phosphoshikimate | cytosol | 2.5.1.19 | - | -
rxn01255: 5-O-(1-Carboxyvinyl)-3-phosphoshikimate phosphate-lyase | 5-O--1-Carboxyvinyl-3-phosphoshikimate -> Phosphate + H+ + Chorismate | cytosol | 4.2.3.5 | - | -
rxn01256: Chorismate pyruvatemutase | Chorismate -> Prephenate | cytosol | 5.4.99.5 | - | -